Pathway: Cationic antimicrobial peptide (CAMP) resistance - Halanaerobium praevalens
KEGG pathway hpk01503
Organism: Halanaerobium praevalens (Prokaryotes > Bacteria > Clostridia > Halanaerobium)
Derived from the reference map by orthology, which does not show that the pathway is active here.
Class: Human Diseases > Drug resistance: antimicrobial

[Interactions and regulation (reference wiring, genes placed by orthology)]
  Hprae_1820 [acrA] binds Hprae_1819 [acrB].
  The complex of Hprae_1820 [acrA] + Hprae_1819 [acrB] binds Hprae_1821 [tolC].
  Hprae_1943 [lpxA] activates KDO2-lipid A.

[Genes]
  Hprae_0613: N-acetylmuramoyl-L-alanine amidase [K01448; EC 3.5.1.28]
  Hprae_1474: HtrA2 peptidase [K04771; EC 3.4.21.107]
  Hprae_1820: efflux transporter, RND family, MFP subunit [K03585]
  Hprae_1819: acriflavin resistance protein [K18138]
  Hprae_1821: outer membrane efflux protein [K12340]
  Hprae_1943: acyl-(acyl-carrier-protein)--UDP-N-acetylglucosamine O-acyltransferase [K00677; EC 2.3.1.129]
